Organism: Arabidopsis thaliana
Source: MapMan bin assignment (PLAZA 5.0)

Genes assigned to this bin (1):
- EID1 (F-box family protein)

MapMan bin: External stimuli response > light > red/far red light > substrate adaptor of  phytochrome signalling SCF ubiquitin ligase (EID1)
Identifier: 26.1.1.4
Parent bin: External stimuli response > light > red/far red light
